Organism: Morganella morganii subsp. morganii KT. Proteins placed by automatic annotation (unreviewed entries).

Sub-pathway: sn-glycerol 3-phosphate from glycerol
Step 1 of 1: glycerol kinase (EC 2.7.1.30). Genes: glpK (MU9_579, J7TPS5)
  glycerol + ATP = sn-glycerol 3-phosphate + ADP + H(+) [RHEA:21644]

Sub-pathway: glycerone phosphate from sn-glycerol 3-phosphate (anaerobic route)
Step 1 of 1: glycerol-3-phosphate dehydrogenase (EC 1.1.5.3). Genes: glpB (MU9_3425, J7SKK3), MU9_3426 (J7TQ31)
  a quinone + sn-glycerol 3-phosphate = dihydroxyacetone phosphate + a quinol [RHEA:18977]

Pathway: glycerol degradation via glycerol kinase pathway (polyol metabolism) in Morganella morganii subsp. morganii KT.
